A KEGG organism pathway
Organism: Tateyamaria omphalii (Prokaryotes > Bacteria > Alphaproteobacteria > Tateyamaria)
Projected from a reference pathway through KEGG orthologs, so not all of it need apply to this organism.

## Interactions and regulation (reference wiring, genes placed by orthology)
Key: -> activation, -| inhibition, => induced expression, =| repressed expression, --- binding, -+- dissociation, ..> indirect effect, -/- lost interaction, ... state change.
BWR18_15745 [ompU] -> beta-Lactam antibiotics
beta-Lactam antibiotics -| BWR18_05805 [mrcA]; BWR18_18955 [mrdA]; BWR18_09260 [ftsI]; BWR18_09940 [tolC]
beta-Lactam antibiotics -> oppB group (oppB, oppD, BWR18_12320 [oppA], BWR18_12330 [oppC], BWR18_12340 [oppF]) (indirect effect)
oppB group -> BWR18_08110 [nagZ] (indirect effect)
BWR18_08110 [nagZ] -| BWR18_02740 [blaI] (indirect effect)

## Genes
BWR18_15745: hypothetical protein [K08720]
BWR18_08110: beta-N-acetylhexosaminidase [K01207; EC 3.2.1.52]
BWR18_12320: oligopeptide ABC transporter substrate-binding protein OppA [K15580]
oppB (BWR18_12325): oligopeptide transporter permease [K15581]
BWR18_12330: peptide ABC transporter permease [K15582]
oppD (BWR18_12335): ABC transporter ATP-binding protein [K15583]
BWR18_12340: oligopeptide ABC transporter ATP-binding protein OppF [K10823]
BWR18_02740: transcriptional regulator [K02171]
BWR18_09940: transporter [K12340]
BWR18_05805: penicillin-binding protein [K05366; EC 2.4.99.28, 3.4.16.4]
BWR18_18955: penicillin-binding protein 2 [K05515; EC 3.4.16.4]
BWR18_09260: cell division protein FtsI [K03587; EC 3.4.16.4]

Name of this pathway: beta-Lactam resistance - Tateyamaria omphalii
KEGG pathway tom01501
Class: Human Diseases > Drug resistance: antimicrobial
